A KEGG organism pathway
Organism: Klebsiella michiganensis E718 (Prokaryotes > Bacteria > Enterobacteria > Klebsiella)
Derived from the reference map by orthology, which does not show that the pathway is active here.

[Reactions]
Phosphonoacetaldehyde => Acetaldehyde. Phosphonoacetaldehyde + H2O <=> Acetaldehyde + Orthophosphate (R00747, EC 3.11.1.1). Catalysed by phosphonoacetaldehyde hydrolase: A225_5750.
Methylphosphonate => alpha-D-Ribose 1-methylphosphonate 5-triphosphate. ATP + Methylphosphonate <=> alpha-D-Ribose 1-methylphosphonate 5-triphosphate + Adenine (R10185, EC 2.7.8.37). Catalysed by alpha-D-ribose 1-methylphosphonate 5-triphosphate synthase subunit PhnL: A225_0374; alpha-D-ribose 1-methylphosphonate 5-triphosphate synthase subunit PhnI: A225_0377; alpha-D-ribose 1-methylphosphonate 5-triphosphate synthase subunit PhnH: A225_0378; alpha-D-ribose 1-methylphosphonate 5-triphosphate synthase subunit PhnG: A225_0379.
alpha-D-Ribose 1-methylphosphonate 5-triphosphate => alpha-D-Ribose 1-methylphosphonate 5-phosphate. alpha-D-Ribose 1-methylphosphonate 5-triphosphate + H2O <=> alpha-D-Ribose 1-methylphosphonate 5-phosphate + Diphosphate (R10186, EC 3.6.1.63). Catalysed by alpha-D-ribose 1-methylphosphonate 5-triphosphate diphosphatase: A225_0373.
alpha-D-Ribose 1-methylphosphonate 5-phosphate => Methane + alpha-D-Ribose 1,2-cyclic phosphate 5-phosphate. alpha-D-Ribose 1-methylphosphonate 5-phosphate + S-Adenosyl-L-methionine + Reduced acceptor <=> alpha-D-Ribose 1,2-cyclic phosphate 5-phosphate + Methane + L-Methionine + 5'-Deoxyadenosine + Acceptor (R10204, EC 4.7.1.1). Catalysed by alpha-D-ribose 1-methylphosphonate 5-phosphate C-P lyase: A225_0376.
alpha-D-Ribose 1,2-cyclic phosphate 5-phosphate => D-Ribose 1,5-bisphosphate. alpha-D-Ribose 1,2-cyclic phosphate 5-phosphate + H2O <=> D-Ribose 1,5-bisphosphate (R10205, EC 3.1.4.55). Catalysed by phosphoribosyl 1,2-cyclic phosphate phosphodiesterase: A225_0371.
2-Aminoethylphosphonate => Phosphonoacetaldehyde. 2-Aminoethylphosphonate + Pyruvate <=> Phosphonoacetaldehyde + L-Alanine (R04152, EC 2.6.1.37). Catalysed by 2-aminoethylphosphonate-pyruvate transaminase: A225_5749.

[Compounds on the reference map, across all species]
Pyruvate; Acetate; Glycine; Formate; Phosphoenolpyruvate; Acetaldehyde; D-Ribose 5-phosphate; D-Ribose 1,5-bisphosphate; Methane; 3-Phosphonopyruvate; Phosphonoacetaldehyde; 2-Aminoethylphosphonate; L-Phosphinothricin; 2-Amino-3-phosphonopropanoate; CMP-2-aminoethylphosphonate; CMP-N-trimethyl-2-aminoethylphosphonate; Diacylglyceryl-2-aminoethylphosphonate; Diacylglyceryl-N-trimethyl-2-aminoethylphosphonate; Lipophosphonoglycan; (2-Amino-1-hydroxyethyl)phosphonate; N-Monomethyl-2-aminoethylphosphonate; N-Dimethyl-2-aminoethylphosphonate; Ceramide 2-aminoethylphosphonate; Phosphonoacetate; Ciliatocholate; 1-Carboxyvinyl carboxyphosphonate; 3-(Hydrohydroxyphosphoryl)pyruvate; 2-Hydroxyethylphosphonate; Hydroxymethylphosphonate; Phosphonoformate; Bialaphos; N-Trimethyl-2-aminoethylphosphonate; Rhizocticin B; 2-Oxo-4-phosphonobutanoate; FR 900098; Formylphosphonate; Rhizocticin A; Phosphonoformyl-CMP; 2-Phosphinomethylmalate; Deamino-alpha-keto-demethylphosphinothricin; N-Acetyldemethylphosphinothricin; N-Acetyldemethylphosphinothricin tripeptide; N-Acetylbialaphos; N-Acetylphosphinothricin; Rhizocticin C; Rhizocticin D; Demethylphosphinothricin; Methylphosphonate; alpha-D-Ribose 1-methylphosphonate 5-triphosphate; alpha-D-Ribose 1-methylphosphonate 5-phosphate; alpha-D-Ribose 1,2-cyclic phosphate 5-phosphate; D-Ribose 2,5-bisphosphate; 3-Phosphinomethylmalate; 2-Acetamidoethylphosphonate; N-Ethylacetamide; (R)-2-(Phosphonomethyl)malate

The pathway described above: Phosphonate and phosphinate metabolism - Klebsiella michiganensis E718
KEGG pathway koe00440
Class: Metabolism > Metabolism of other amino acids

Natural products containing carbon-phosphorous bonds, so-called C-P compounds, are derivatives of phosphonate and phosphinate with substitution of alkyl group for hydrogen of phosphorus-hydrogen bonds. C-P compounds have been found in many organisms, but only protists and bacteria, mostly Actinobacteria, have biosynthetic capacity. A common reaction in the biosynthetic pathway is C-P bond forming reaction from phosphoenolpyruvate (PEP) to phosphonopyruvate (PnPy) catalyzed by PEP phosphomutase. 2-Aminoethylphosphonate (AEP) is the most abundant C-P compound in the natural world. AEP derivatives include phosphonoprotein, phosphonoglycan, and phosphonolipid. Other known C-P compounds are bioactive substances used in medicine (antibiotics) and agriculture (herbicide) such as fosfomycin, FR-33289, rhizocticin, and bialaphos.

[Related pathways]
Glycolysis / Gluconeogenesis; Pentose phosphate pathway; Glycine, serine and threonine metabolism
